Fatty acid biosynthesis in Palleronia aestuarii

Class: Lipid metabolism. Proteins placed by automatic annotation (unreviewed entries).

Member: enoyl-[acyl-carrier-protein] reductase (NADH) (EC 1.3.1.9). Genes: LX81_03130 (A0A2W7N068), LX81_00204 (A0A2W7NJW0)
  a 2,3-saturated acyl-[ACP] + NAD(+) = a (2E)-enoyl-[ACP] + NADH + H(+) [RHEA:10240]
Member: beta-ketoacyl-[acyl-carrier-protein] synthase III (EC 2.3.1.180). Genes: fabH (LX81_02272, A0A2W7N7A2)
  malonyl-[ACP] + acetyl-CoA + H(+) = 3-oxobutanoyl-[ACP] + CO2 + CoA [RHEA:12080]
Member: 3-oxoacyl-[acyl-carrier-protein] reductase (EC 1.1.1.100). Genes: LX81_01451 (A0A2W7NM50)
  a (3R)-hydroxyacyl-[ACP] + NADP(+) = a 3-oxoacyl-[ACP] + NADPH + H(+) [RHEA:17397]
Member: beta-ketoacyl-[acyl-carrier-protein] synthase I (EC 2.3.1.41); beta-ketoacyl-[acyl-carrier-protein] synthase II (EC 2.3.1.179). Genes: LX81_01448 (A0A2W7NBJ9)
  a fatty acyl-[ACP] + malonyl-[ACP] + H(+) = a 3-oxoacyl-[ACP] + holo-[ACP] + CO2 [RHEA:22836]
  (9Z)-hexadecenoyl-[ACP] + malonyl-[ACP] + H(+) = 3-oxo-(11Z)-octadecenoyl-[ACP] + holo-[ACP] + CO2 [RHEA:55040]
Other members. Genes: acpP (LX81_01450, A0A2W7NDP7), LX81_00206 (A0A2W7NH57), LX81_00232 (A0A2W7NH73)
